Organism: Acinetobacter apis. Proteins placed by automatic annotation (unreviewed entries).

Sub-pathway: phosphatidylglycerol from CDP-diacylglycerol
Step 2 of 2: phosphatidylglycerophosphatase (EC 3.1.3.27). Genes: SAMN05444584_1572 (A0A217EGJ5)
  a 1,2-diacyl-sn-glycero-3-phospho-(1'-sn-glycero-3'-phosphate) + H2O = a 1,2-diacyl-sn-glycero-3-phospho-(1'-sn-glycerol) + phosphate [RHEA:33751]

Pathway: phosphatidylglycerol biosynthesis (phospholipid metabolism) in Acinetobacter apis.
